Redox homeostasis > enzymatic reactive oxygen scavenging > superoxide dismutase activities > copper/zinc superoxide dismutase (CSD)
Lotus japonicus, MapMan bin assignment (PLAZA 5.0)

Identifier: 10.2.1.3
Parent bin: Redox homeostasis > enzymatic reactive oxygen scavenging > superoxide dismutase activities

Genes assigned to this bin (5):
Lj1g0018234, Lj3g0015755, Lj1g0026057, Lj2g0015148, Lj1g0015881
